One subsystem of AGORA2 Clostridioides difficile ERR2221119, a genome-scale metabolic model of Clostridioides difficile ERR2221119, version 2.01: 19 reactions and 28 genes.

1. 5-deoxyadenosine nuclosidase
   5-Deoxyadenosine + H2O -> 5-deoxyribose + Adenine  (cytosol)

2. Adenosylmethionine Decarboxylase, EC 4.1.1.50
   S-Adenosyl-L-methionine + H+ -> S-Adenosylmethioninamine + CO2  (cytosol)
   Genes: ERR2221119.contigs.RAST.CDS.425

3. allophanate hydrolase, EC 3.5.1.54
   Allophanate + H2O + 3 H+ -> 2 CO2 + 2 Ammonium  (cytosol)
   Genes: ERR2221119.contigs.RAST.CDS.2669 and ERR2221119.contigs.RAST.CDS.2668

4. Arginine deiminase, EC 3.5.3.6
   L-arginine + H2O -> L-citrulline + Ammonium  (cytosol)
   Genes: ERR2221119.contigs.RAST.CDS.1007

5. arginine decarboxylase, EC 4.1.1.19
   L-arginine + H+ -> agmatinium(2+) + CO2  (cytosol)
   Genes: ERR2221119.contigs.RAST.CDS.424

6. agmatinase, EC 3.5.3.11
   agmatinium(2+) + H2O -> Putrescine + Urea  (cytosol)
   Genes: ERR2221119.contigs.RAST.CDS.427

7. Carbamate kinase, EC 2.7.2.2
   ATP + CO2 + Ammonium <-> ADP + Carbamoyl phosphate + 2 H+  (cytosol)
   Genes: ERR2221119.contigs.RAST.CDS.1005

8. L-Erythro-4-Hydroxyglutamate:2-Oxoglutarate Aminotransferase, EC 2.6.1.1
   2-Oxoglutarate + erythro-4-hydroxy-L-glutamate(1-) -> 4-hydroxy-2-oxoglutarate(2-) + L-glutamate  (cytosol)
   Genes: ERR2221119.contigs.RAST.CDS.3138 or ERR2221119.contigs.RAST.CDS.2689 or ERR2221119.contigs.RAST.CDS.1770 or ERR2221119.contigs.RAST.CDS.1419 or ERR2221119.contigs.RAST.CDS.13 or ERR2221119.contigs.RAST.CDS.1728 or ERR2221119.contigs.RAST.CDS.1002 or ERR2221119.contigs.RAST.CDS.3111

9. Hydroxyproline dehydratase
   trans-4-hydroxy-L-proline -> 1-Pyrroline-5-carboxylate + H2O + H+  (cytosol)

10. Pyrroline-5-Carboxylate Reductase, EC 1.5.1.2
   1-Pyrroline-5-carboxylate + 2 H+ + NADPH -> NADP+ + L-proline  (cytosol)

11. L-ProlineNADP+ 5-oxidoreductase, EC 1.5.1.2
   NADP+ + L-proline <-> 1-Pyrroline-5-carboxylate + 2 H+ + NADPH  (cytosol)
   Genes: ERR2221119.contigs.RAST.CDS.2993 or ERR2221119.contigs.RAST.CDS.2839

12. L-ProlineNAD+ 5-Oxidoreductase, EC 1.5.1.2, 1.5.99.8
   NAD+ + L-proline -> 1-Pyrroline-5-carboxylate + 2 H+ + NADH  (cytosol)
   Genes: ERR2221119.contigs.RAST.CDS.2993 or ERR2221119.contigs.RAST.CDS.2839

13. Proline Dehydrogenase, EC 1.5.-.-, 1.5.99.8
   FAD + L-proline -> 1-Pyrroline-5-carboxylate + FADH2 + H+  (cytosol)

14. proline racemase, EC 5.1.1.4
   L-proline <-> D-proline  (cytosol)
   Genes: ERR2221119.contigs.RAST.CDS.1305

15. 5-Aminopentanoate:lipoate oxidoreductase (cyclizing), EC 1.4.1.12, 1.21.4.1
   5-Aminopentanoate + Lipoate <-> dihydrolipoate + H+ + D-proline  (cytosol)
   Genes: (ERR2221119.contigs.RAST.CDS.1308 or ERR2221119.contigs.RAST.CDS.1309) or (ERR2221119.contigs.RAST.CDS.1306 or ERR2221119.contigs.RAST.CDS.1311 or ERR2221119.contigs.RAST.CDS.1307) or (ERR2221119.contigs.RAST.CDS.1306 or ERR2221119.contigs.RAST.CDS.1311 or ERR2221119.contigs.RAST.CDS.1307)

16. D-proline reductase, EC 1.21.4.1
   H+ + NADH + D-proline -> 5-Aminopentanoate + NAD+  (cytosol)

17. methylthioadenosine nucleosidase, EC 3.2.2.16
   5-Methylthioadenosine + H2O -> 5-Methylthio-D-ribose + Adenine  (cytosol)
   Genes: (ERR2221119.contigs.RAST.CDS.2386 or ERR2221119.contigs.RAST.CDS.3227 or ERR2221119.contigs.RAST.CDS.2493) and (ERR2221119.contigs.RAST.CDS.2386 or ERR2221119.contigs.RAST.CDS.3227 or ERR2221119.contigs.RAST.CDS.2493)

18. ornithine cyclodeaminase, EC 4.3.1.12
   Ornithine -> Ammonium + L-proline  (cytosol)
   Genes: ERR2221119.contigs.RAST.CDS.2832 or ERR2221119.contigs.RAST.CDS.131

19. Proline dehydrogenase (trans-4-Hydroxy-L-proline), EC 1.5.99.8
   trans-4-hydroxy-L-proline + FAD <-> L-1-Pyrroline-3-hydroxy-5-carboxylate + FADH2 + H+  (cytosol)

Genes: ERR2221119.contigs.RAST.CDS.1308, ERR2221119.contigs.RAST.CDS.1309, ERR2221119.contigs.RAST.CDS.1306, ERR2221119.contigs.RAST.CDS.1311, ERR2221119.contigs.RAST.CDS.1307, ERR2221119.contigs.RAST.CDS.425, ERR2221119.contigs.RAST.CDS.427, ERR2221119.contigs.RAST.CDS.2669, ERR2221119.contigs.RAST.CDS.2668, ERR2221119.contigs.RAST.CDS.1007, ERR2221119.contigs.RAST.CDS.424, ERR2221119.contigs.RAST.CDS.1005, ERR2221119.contigs.RAST.CDS.3138, ERR2221119.contigs.RAST.CDS.2689, ERR2221119.contigs.RAST.CDS.1770, ERR2221119.contigs.RAST.CDS.1419, ERR2221119.contigs.RAST.CDS.13, ERR2221119.contigs.RAST.CDS.1728, ERR2221119.contigs.RAST.CDS.1002, ERR2221119.contigs.RAST.CDS.3111, ERR2221119.contigs.RAST.CDS.2386, ERR2221119.contigs.RAST.CDS.3227, ERR2221119.contigs.RAST.CDS.2493, ERR2221119.contigs.RAST.CDS.2832, ERR2221119.contigs.RAST.CDS.131, ERR2221119.contigs.RAST.CDS.2993, ERR2221119.contigs.RAST.CDS.2839, ERR2221119.contigs.RAST.CDS.1305

Subsystem: Arginine and proline metabolism